Halomonas casei ES4
===================

Carbohydrate-active enzymes of this genome, by CAZy family (locus or protein name [GenBank protein]).
Taxonomy ID: 2742613
Lineage: cellular organisms; Bacteria; Pseudomonadati; Pseudomonadota; Gammaproteobacteria; Oceanospirillales; Halomonadaceae; Halomonas
Glycoside Hydrolases (GH) in 17 proteins; GlycosylTransferases (GT) in 31 proteins; Carbohydrate Esterases (CE) in 2 proteins; Carbohydrate-Binding Modules (CBM) in 4 proteins

GH3 (1): ACQE2H_09305 (NagZ) [XTA06096.1]
GH8 (1): ACQE2H_11230 [XTA06450.1]
GH13 (1): ACQE2H_05520 [XTA08686.1]
GH23 (2): ACQE2H_13595 (MltF) [XTA06886.1]; ACQE2H_06695 [XTA08910.1]
GH23+CBM50 (1): ACQE2H_08810 [XTA09301.1]
GH103 (2): ACQE2H_11325 [XTA06469.1]; ACQE2H_09790 (MltB) [XTA06184.1]
GH186 (3): ACQE2H_09560 [XTA06141.1]; ACQE2H_02555 [XTA08140.1]; ACQE2H_04735 [XTA08541.1]
GH189+GH94 (1): ACQE2H_12340 (fragment) [XTA09432.1]
GHnc (4): ACQE2H_19450 [XTA09780.1]; ACQE2H_19495 [XTA09843.1]; ACQE2H_19145 [XTA09621.1]; ACQE2H_15275 [XTA09453.1]
GT2 (8): ACQE2H_01020 [XTA07854.1]; ACQE2H_00070 [XTA07680.1]; ACQE2H_05915 [XTA08760.1]; ACQE2H_02560 (MdoH) [XTA08141.1]; ACQE2H_05930 [XTA08763.1]; ACQE2H_02280 [XTA09357.1]; ACQE2H_11245 (BcsA) [XTA06453.1]; ACQE2H_05790 [XTA08737.1]
GT4 (6): ACQE2H_04710 [XTA08538.1]; ACQE2H_07985 [XTA09151.1]; ACQE2H_00780 [XTA07808.1]; ACQE2H_05780 [XTA08735.1]; ACQE2H_00075 [XTA07681.1]; ACQE2H_05920 [XTA08761.1]
GT9 (2): ACQE2H_00110 [XTA07687.1]; ACQE2H_00060 (WaaF) [XTA07678.1]
GT19 (1): ACQE2H_02180 (LpxB) [XTA08067.1]
GT28 (1): ACQE2H_07000 (MurG) [XTA08969.1]
GT30 (1): ACQE2H_00120 (WaaA) [XTA07689.1]
GT32 (1): ACQE2H_05500 [XTA08683.1]
GT51 (2): ACQE2H_03095 [XTA08241.1]; ACQE2H_12620 (MtgA) [XTA06709.1]
GT81 (1): ACQE2H_05510 [XTA08685.1]
GT84 (1): ACQE2H_12335 (fragment) [XTA06657.1]
GT107+GT107 (1): ACQE2H_06015 [XTA08779.1]
GT119 (2): ACQE2H_06995 (FtsW) [XTA08968.1]; ACQE2H_09795 (RodA) [XTA06185.1]
GT121 (1): ACQE2H_05815 [XTA08742.1]
GTnc (3): ACQE2H_05925 (fragment) [XTA08762.1]; ACQE2H_00080 [XTA07682.1]; ACQE2H_05935 [XTA08764.1]
CE4 (1): ACQE2H_13255 (PuuE) [XTA06827.1]
CE11 (1): ACQE2H_07030 (LpxC) [XTA08974.1]
CBM50 (2): ACQE2H_12775 [XTA06737.1]; ACQE2H_06615 [XTA08895.1]
CBM50+CBM50 (1): ACQE2H_08205 [XTA09402.1]